Carbohydrate-active enzymes of one genome, by CAZy family (locus or protein name [GenBank protein]).
Glycoside Hydrolases (GH) in 48 proteins; GlycosylTransferases (GT) in 46 proteins; Carbohydrate Esterases (CE) in 6 proteins; Carbohydrate-Binding Modules (CBM) in 9 proteins

GH1 (4): CNQ55_07015 [ATB80645.1]; CNQ55_05955 [ATB77108.1]; CNQ55_00105 [ATB76070.1]; CNQ55_13350 [ATB78440.1]
GH2 (3): CNQ55_19835 (LacZ) [ATB79592.1]; CNQ55_13060 [ATB78387.1]; CNQ55_04210 [ATB76816.1]
GH3 (2): CNQ55_09730 [ATB77795.1]; CNQ55_15900 [ATB78884.1]
GH4 (2): CNQ55_12435 [ATB78275.1]; CNQ55_23980 [ATB80303.1]
GH8 (1): CNQ55_01120 [ATB76258.1]
GH13 (4): CNQ55_14195 [ATB78588.1]; CNQ55_22965 (TreC) [ATB80133.1]; CNQ55_11415 [ATB78088.1]; CNQ55_00895 [ATB76217.1]
GH23 (4): CNQ55_14860 [ATB78701.1]; CNQ55_22105 [ATB79983.1]; CNQ55_05605 [ATB77047.1]; CNQ55_07680 [ATB77416.1]
GH23+CBM50+CBM50 (1): CNQ55_20905 [ATB79764.1]
GH24 (3): CNQ55_15630 [ATB78838.1]; CNQ55_15265 [ATB78770.1]; CNQ55_17645 [ATB80741.1]
GH25 (1): CNQ55_09885 [ATB77824.1]
GH31 (1): CNQ55_00450 [ATB76133.1]
GH32 (2): CNQ55_06650 [ATB77234.1]; CNQ55_08575 [ATB77578.1]
GH33 (1): CNQ55_18330 [ATB79324.1]
GH37 (2): CNQ55_01195 (TreF) [ATB76270.1]; CNQ55_14810 (TreA) [ATB78691.1]
GH63 (1): CNQ55_04190 [ATB76812.1]
GH65 (1): CNQ55_14160 [ATB78581.1]
GH73 (1): CNQ55_16030 (FlgJ) [ATB78910.1]
GH77 (1): CNQ55_01805 [ATB76381.1]
GH102 (1): CNQ55_06445 [ATB77194.1]
GH103 (1): CNQ55_07090 [ATB77316.1]
GH104 (1): CNQ55_10060 [ATB77857.1]
GH186 (2): CNQ55_16190 (MdoG) [ATB80725.1]; CNQ55_13850 (MdoD) [ATB78525.1]
GHnc (3): CNQ55_25750 [ATB80817.1]; CNQ55_00900 [ATB76218.1]; CNQ55_15950 [ATB78894.1]
GT1 (1): CNQ55_20430 [ATB79683.1]
GT2 (11): CNQ55_10415 [ATB77926.1]; CNQ55_10815 [ATB77990.1]; CNQ55_00685 [ATB76178.1]; CNQ55_10310 [ATB77905.1]; CNQ55_10330 [ATB77909.1]; CNQ55_00650 [ATB76171.1]; CNQ55_19785 [ATB79585.1]; CNQ55_16310 (PgaC) [ATB78960.1]; CNQ55_05270 [ATB77008.1]; CNQ55_09065 [ATB77673.1]; CNQ55_01110 (BcsA) [ATB76256.1]
GT4 (7): CNQ55_04990 [ATB76958.1]; CNQ55_10435 [ATB77930.1]; CNQ55_10385 (WcaL) [ATB77920.1]; CNQ55_00620 [ATB76165.1]; CNQ55_10355 (WcaI) [ATB77914.1]; CNQ55_10420 [ATB77927.1]; CNQ55_10320 (WcaC) [ATB77907.1]
GT5 (1): CNQ55_01700 [ATB76362.1]
GT8 (3): CNQ55_00645 [ATB76170.1]; CNQ55_00630 [ATB76167.1]; CNQ55_00635 [ATB76168.1]
GT9 (3): CNQ55_00660 [ATB76173.1]; CNQ55_00665 [ATB76174.1]; CNQ55_00615 [ATB76164.1]
GT19 (1): CNQ55_21055 [ATB79787.1]
GT20 (1): CNQ55_11585 [ATB78117.1]
GT26 (1): CNQ55_25135 [ATB80510.1]
GT28 (1): CNQ55_21570 (MurG) [ATB79883.1]
GT30 (1): CNQ55_00610 [ATB76163.1]
GT35 (2): CNQ55_01800 [ATB76380.1]; CNQ55_01705 [ATB76363.1]
GT51 (4): CNQ55_07860 [ATB77450.1]; CNQ55_01925 [ATB76403.1]; CNQ55_21220 (MrcB) [ATB79818.1]; CNQ55_03555 [ATB76696.1]
GT56 (1): CNQ55_25145 [ATB80512.1]
GT83 (1): CNQ55_09050 [ATB77670.1]
GT107+GT107 (1): CNQ55_05010 [ATB76962.1]
GT119 (2): CNQ55_21575 [ATB79884.1]; CNQ55_18525 [ATB79355.1]
GT120 (1): CNQ55_25140 [ATB80511.1]
GT121 (1): CNQ55_00655 [ATB76172.1]
GT134 (1): CNQ55_10410 [ATB77925.1]
GTnc (1): CNQ55_10425 [ATB77928.1]
CE4+GH153 (1): CNQ55_16305 (PgaB) [ATB78959.1]
CE8 (1): CNQ55_17865 [ATB79242.1]
CE9 (2): CNQ55_03910 (NagA) [ATB76760.1]; CNQ55_18355 [ATB79329.1]
CE11 (1): CNQ55_21540 (LpxC) [ATB79877.1]
CEnc (1): CNQ55_22550 [ATB80062.1]
CBM5+CBM5+CBM5+CBM5+CBM5+GH18 (1): CNQ55_02205 [ATB76457.1]
CBM34+GH13 (1): CNQ55_19590 [ATB79549.1]
CBM48+GH13 (2): CNQ55_01685 [ATB76359.1]; CNQ55_01690 [ATB76360.1]
CBM50 (4): CNQ55_07285 [ATB77349.1]; CNQ55_06145 [ATB77144.1]; CNQ55_06805 [ATB77264.1]; CNQ55_11780 [ATB78153.1]

Name of this entry: Escherichia coli 317.